Organism: Sinorhizobium mexicanum. Proteins placed by automatic annotation (unreviewed entries).

Other members. Genes: FKV68_32755 (A0A859QH04)

Pathway: nitrate reduction (assimilation) (nitrogen metabolism) in Sinorhizobium mexicanum.
